Histidine metabolism - Serpula lacrymans
KEGG pathway sla00340
Organism: Serpula lacrymans (Eukaryotes > Fungi > Basidiomycetes > Agaricomycetes)
Derived from the reference map by orthology, which does not show that the pathway is active here.
Only part of this genome's gene assignments is listed here.
Class: Metabolism > Amino acid metabolism

[Ergothioneine biosynthesis, fungi, histidine => ergothioneine (module M01061, complete in this genome)]
(1) L-Histidine => Hercynine. L-Histidine + 3 S-Adenosyl-L-methionine + H+ <=> Hercynine + 3 S-Adenosyl-L-homocysteine (R01169, EC 2.1.1.44). Catalysed by L-histidine Nalpha-methyltransferase / hercynylcysteine S-oxide synthase: SERLADRAFT_470869.
(2) Hercynine => S-(Hercyn-2-yl)-L-cysteine S-oxide. Hercynine + L-Cysteine + Oxygen <=> S-(Hercyn-2-yl)-L-cysteine S-oxide + H2O (R11014, EC 1.21.3.10). Catalysed by L-histidine Nalpha-methyltransferase / hercynylcysteine S-oxide synthase: SERLADRAFT_470869.
(3) S-(Hercyn-2-yl)-L-cysteine S-oxide => Ergothioneine. S-(Hercyn-2-yl)-L-cysteine S-oxide + Reduced acceptor <=> Ergothioneine + Pyruvate + Ammonia + Acceptor (R11023, EC 4.4.1.36). Catalysed by hercynylcysteine S-oxide lyase: amt2 (SERLADRAFT_463739), SERLADRAFT_467071.

[Histidine biosynthesis, PRPP => histidine (module M00026, partly present)]
(1) 5-Phospho-alpha-D-ribose 1-diphosphate <=> 1-(5-Phospho-D-ribosyl)-ATP. 1-(5-Phospho-D-ribosyl)-ATP + Diphosphate <=> ATP + 5-Phospho-alpha-D-ribose 1-diphosphate (R01071, EC 2.4.2.17). Catalysed by ATP phosphoribosyltransferase: SERLADRAFT_469312.
(2) 1-(5-Phospho-D-ribosyl)-ATP => Phosphoribosyl-AMP. 1-(5-Phospho-D-ribosyl)-ATP + H2O <=> Phosphoribosyl-AMP + Diphosphate (R04035, EC 3.6.1.31). Catalysed by phosphoribosyl-ATP pyrophosphohydrolase / phosphoribosyl-AMP cyclohydrolase / histidinol dehydrogenase: SERLADRAFT_446819.
(3) Phosphoribosyl-AMP => 5-(5-Phospho-D-ribosylaminoformimino)-1-(5-phosphoribosyl)-imidazole-4-carboxamide. Phosphoribosyl-AMP + H2O <=> 5-(5-Phospho-D-ribosylaminoformimino)-1-(5-phosphoribosyl)-imidazole-4-carboxamide (R04037, EC 3.5.4.19). Catalysed by phosphoribosyl-ATP pyrophosphohydrolase / phosphoribosyl-AMP cyclohydrolase / histidinol dehydrogenase: SERLADRAFT_446819.
(4) 5-(5-Phospho-D-ribosylaminoformimino)-1-(5-phosphoribosyl)-imidazole-4-carboxamide <=> N-(5'-Phospho-D-1'-ribulosylformimino)-5-amino-1-(5''-phospho-D-ribosyl)-4-imidazolecarboxamide (R04640, EC 5.3.1.16). Catalysed by phosphoribosylformimino-5-aminoimidazole carboxamide ribotide isomerase: SERLADRAFT_447099.
(5) N-(5'-Phospho-D-1'-ribulosylformimino)-5-amino-1-(5''-phospho-D-ribosyl)-4-imidazolecarboxamide => D-erythro-1-(Imidazol-4-yl)glycerol 3-phosphate. N-(5'-Phospho-D-1'-ribulosylformimino)-5-amino-1-(5''-phospho-D-ribosyl)-4-imidazolecarboxamide + L-Glutamine <=> D-erythro-1-(Imidazol-4-yl)glycerol 3-phosphate + 1-(5'-Phosphoribosyl)-5-amino-4-imidazolecarboxamide + L-Glutamate (R04558, EC 4.3.2.10). Catalysed by imidazole glycerol-phosphate synthase: SERLADRAFT_448984.
(6) D-erythro-1-(Imidazol-4-yl)glycerol 3-phosphate => 3-(Imidazol-4-yl)-2-oxopropyl phosphate. Reaction R03457.
(7) 3-(Imidazol-4-yl)-2-oxopropyl phosphate <=> L-Histidinol phosphate. L-Histidinol phosphate + 2-Oxoglutarate <=> 3-(Imidazol-4-yl)-2-oxopropyl phosphate + L-Glutamate (R03243, EC 2.6.1.9). Catalysed by histidinol-phosphate aminotransferase: SERLADRAFT_456679.
(8) L-Histidinol phosphate => L-Histidinol. L-Histidinol phosphate + H2O <=> L-Histidinol + Orthophosphate (R03013, EC 3.1.3.15). Catalysed by histidinol-phosphatase (PHP family): SERLADRAFT_447775.
(9) L-Histidinol => L-Histidinal. L-Histidinol + NAD+ <=> L-Histidinal + NADH + H+ (R03012, EC 1.1.1.23). Catalysed by phosphoribosyl-ATP pyrophosphohydrolase / phosphoribosyl-AMP cyclohydrolase / histidinol dehydrogenase: SERLADRAFT_446819.
(10) L-Histidinal => L-Histidine. L-Histidinal + H2O + NAD+ <=> L-Histidine + NADH + H+ (R01163, EC 1.1.1.23). Catalysed by phosphoribosyl-ATP pyrophosphohydrolase / phosphoribosyl-AMP cyclohydrolase / histidinol dehydrogenase: SERLADRAFT_446819.

[Further reactions]
Imidazole-4-acetaldehyde => Imidazole-4-acetate. Imidazole-4-acetaldehyde + NAD+ + H2O <=> Imidazole-4-acetate + NADH + H+ (R04065, EC 1.2.1.3). Catalysed by aldehyde dehydrogenase (NAD+): SERLADRAFT_362195, SERLADRAFT_411430, SERLADRAFT_458233, SERLADRAFT_471246, SERLADRAFT_471507, SERLADRAFT_478478; aldehyde dehydrogenase family 7 member A1: SERLADRAFT_464165.
Carnosine => beta-Alanyl-N(pi)-methyl-L-histidine. S-Adenosyl-L-methionine + Carnosine <=> S-Adenosyl-L-homocysteine + beta-Alanyl-N(pi)-methyl-L-histidine (R02144, EC 2.1.1.22). Catalysed by carnosine N-methyltransferase: SERLADRAFT_464658.

[Modules complete in this genome]
Ergothioneine biosynthesis, fungi, histidine => ergothioneine (M01061)
